1,2-propanediol degradation in Listeria welshimeri serovar 6b str. SLCC5334

Class: Polyol metabolism. Proteins placed by automatic annotation (unreviewed entries).

Member: phosphate propanoyltransferase (EC 2.3.1.222). Genes: pduL (lwe1118, A0AHQ4), lwe1140 (A0AHS6)
  propanoyl-CoA + phosphate = propanoyl phosphate + CoA [RHEA:28046]
